Phospholipid metabolism in Desulfosalsimonas propionicica

Class: Lipid metabolism. Proteins placed by automatic annotation (unreviewed entries).

Member: acyl phosphate:glycerol-3-phosphate acyltransferase (EC 2.3.1.275). Genes: plsY (HNR65_001584, A0A7W0C8S9)
  an acyl phosphate + sn-glycerol 3-phosphate = a 1-acyl-sn-glycero-3-phosphate + phosphate [RHEA:34075]
